Pathway: Propanoate metabolism - Winogradskyella sp. PG-2
KEGG pathway win00640
Organism: Winogradskyella sp. PG-2 (Prokaryotes > Bacteria > Bacteroidota > Winogradskyella)
Genes are placed on KEGG's reference pathway by orthology. The organism may not use every step.
Class: Metabolism > Carbohydrate metabolism

Propanoyl-CoA metabolism, propanoyl-CoA => succinyl-CoA (module M00741, partly present):
(1) Propanoyl-CoA => (S)-Methylmalonyl-CoA. ATP + Propanoyl-CoA + HCO3- <=> ADP + Orthophosphate + (S)-Methylmalonyl-CoA (R01859, EC 6.4.1.3). Catalysed by propionyl-CoA carboxylase beta subunit: WPG_2774.
(2) (S)-Methylmalonyl-CoA <=> (R)-Methylmalonyl-CoA. (R)-Methylmalonyl-CoA <=> (S)-Methylmalonyl-CoA (R02765, EC 5.1.99.1). Catalysed by methylmalonyl-CoA/ethylmalonyl-CoA epimerase: WPG_1283.
(3) (R)-Methylmalonyl-CoA <=> Succinyl-CoA (R00833, EC 5.4.99.2). Catalysed by methylmalonyl-CoA mutase: WPG_0121, WPG_0119.

Further reactions:
  Propanoyl-CoA <=> Propionyladenylate. Propionyladenylate + CoA <=> AMP + Propanoyl-CoA (R00926, EC 6.2.1.1). Catalysed by acetyl-CoA synthetase: WPG_1268, WPG_2954.
  Propionyladenylate <=> Propanoate. ATP + Propanoate <=> Diphosphate + Propionyladenylate (R01354, EC 6.2.1.1). Catalysed by acetyl-CoA synthetase: WPG_1268, WPG_2954.
  Thiamin diphosphate + 2-Oxobutanoate => 2-(alpha-Hydroxypropyl)thiamine diphosphate. 2-Oxobutanoate + Thiamin diphosphate <=> 2-(alpha-Hydroxypropyl)thiamine diphosphate + CO2 (R10996, EC 1.2.4.4). Catalysed by 2-oxoisovalerate dehydrogenase E1 component: WPG_3065, WPG_0673.
  2-(alpha-Hydroxypropyl)thiamine diphosphate + Enzyme N6-(lipoyl)lysine <=> Enzyme N6-(S-propyldihydrolipoyl)lysine + Thiamin diphosphate (R10997, EC 1.2.4.4). Catalysed by 2-oxoisovalerate dehydrogenase E1 component: WPG_3065, WPG_0673.
  Enzyme N6-(dihydrolipoyl)lysine => Enzyme N6-(lipoyl)lysine. Enzyme N6-(dihydrolipoyl)lysine + NAD+ <=> Enzyme N6-(lipoyl)lysine + NADH + H+ (R07618, EC 1.8.1.4). Catalysed by dihydrolipoyl dehydrogenase: WPG_3438, WPG_2888.
  Acetyl-CoA => Malonyl-CoA. ATP + Acetyl-CoA + HCO3- <=> ADP + Orthophosphate + Malonyl-CoA (R00742, EC 6.4.1.2). Catalysed by acetyl-CoA carboxylase, biotin carboxylase subunit: WPG_1253, WPG_2775; acetyl-CoA carboxylase carboxyl transferase subunit alpha: WPG_0247; acetyl-CoA carboxylase carboxyl transferase subunit beta: WPG_1989; acetyl-CoA carboxylase biotin carboxyl carrier protein: WPG_1254.
  Succinate <=> Succinyl-CoA. ATP + Succinate + CoA <=> ADP + Orthophosphate + Succinyl-CoA (R00405, EC 6.2.1.5). Catalysed by succinyl-CoA synthetase alpha subunit: WPG_3200; succinyl-CoA synthetase beta subunit: WPG_0311.
